One subsystem of EMBL GEMs Bacteroides faecichinchillae JCM 17102, a genome-scale metabolic model of Bacteroides faecichinchillae JCM 17102: 57 reactions and 5 genes.
The model file names no subsystems; reactions are grouped by the subsystem or pathway that their identifiers have in BiGG, VMH, KEGG or MetaCyc, so a group may be only a fragment of its pathway.

1. Acetate transport via diffusion (extracellular to periplasm)
   Acetate [extracellular space] ⇌ Acetate [periplasm]
   Genes: WP_025075746.1 or WP_025076461.1

2. D-alanyl-D-alanine (DalaDala) transport via diffusion (extracellular to periplasm)
   D-Alanyl-D-alanine [extracellular space] ⇌ D-Alanyl-D-alanine [periplasm]

3. GlcNAc-anhMurNAc transport via diffusion (extracellular to periplasm)
   N-Acetyl-D-glucosamine(anhydrous)N-Acetylmuramic acid [extracellular space] ⇌ N-Acetyl-D-glucosamine(anhydrous)N-Acetylmuramic acid [periplasm]

4. Butyrate transport via diffusion (extracellular to periplasm)
   Butyrate (n-C4:0) [extracellular space] ⇌ Butyrate (n-C4:0) [periplasm]
   Genes: WP_025075746.1 or WP_025076461.1

5. Calcium (Ca+2) transport via diffusion (extracellular to periplasm), EC 3.6.3.8
   Calcium [extracellular space] ⇌ Calcium [periplasm]
   Genes: WP_025075746.1 or WP_025076461.1

6. Cadmium (Cd+2) transport via diffusion (extracellular to periplasm)
   Cadmium [extracellular space] ⇌ Cadmium [periplasm]
   Genes: WP_025075746.1 or WP_025076461.1

7. Cellobiose transport transport via diffusion extracellular to periplasm
   Cellobiose [extracellular space] ⇌ Cellobiose [periplasm]
   Genes: WP_025075341.1

8. Cellobiose transport via permease
   Cellobiose [periplasm] → Cellobiose [cytosol]

9. Chloride (Cl-1) transport via diffusion (extracellular to periplasm)
   Chloride [extracellular space] ⇌ Chloride [periplasm]
   Genes: WP_025075746.1 or WP_025076461.1

10. CO2 transport via diffusion (extracellular to periplasm)
   CO2 [extracellular space] ⇌ CO2 [periplasm]
   Genes: WP_025075746.1 or WP_025076461.1

11. Copper (Cu+2) transport via diffusion (extracellular to periplasm)
   Cu2+ [extracellular space] ⇌ Cu2+ [periplasm]
   Genes: WP_025075746.1 or WP_025076461.1

12. L-cysteine transport via diffusion (extracellular to periplasm)
   L-Cysteine [extracellular space] ⇌ L-Cysteine [periplasm]

13. D-arabinose transport via diffusion (extracellular to periplasm)
   D Arabinose [extracellular space] ⇌ D Arabinose [periplasm]
   Genes: WP_025075341.1

14. Decanoate transport via diffusion (extracellular to periplasm)
   Decanoate (n-C10:0) [extracellular space] ⇌ Decanoate (n-C10:0) [periplasm]

15. Deoxyguanosine transport via diffusion (extracellular to periplasm)
   Deoxyguanosine [extracellular space] ⇌ Deoxyguanosine [periplasm]

16. Deoxyinosine transport via diffusion (extracellular to periplasm)
   Deoxyinosine [extracellular space] ⇌ Deoxyinosine [periplasm]

17. Ethanol transport via diffusion (extracellular to periplasm)
   Ethanol [extracellular space] ⇌ Ethanol [periplasm]
   Genes: WP_025075746.1 or WP_025076461.1

18. Iron (II) transport via diffusion (extracellular to periplasm)
   Fe2+ [extracellular space] ⇌ Fe2+ [periplasm]
   Genes: WP_025075746.1 or WP_025076461.1

19. Iron (III) transport via diffusion (extracellular to periplasm)
   Fe3+ [extracellular space] ⇌ Fe3+ [periplasm]
   Genes: WP_025075746.1 or WP_025076461.1

20. Formate transport via diffusion (extracellular to periplasm)
   Formate [extracellular space] ⇌ Formate [periplasm]
   Genes: WP_025075746.1 or WP_025076461.1

21. L-fucose transport via diffusion (extracellular to periplasm)
   L-Fucose [extracellular space] ⇌ L-Fucose [periplasm]

22. Fumarate transport via diffusion (extracellular to periplasm)
   Fumarate [extracellular space] ⇌ Fumarate [periplasm]

23. Glycero-3-phosphoethanolamine transport via diffusion (extracellular to periplasm)
   Sn-Glycero-3-phosphoethanolamine [extracellular space] ⇌ Sn-Glycero-3-phosphoethanolamine [periplasm]

24. L-galactonate transport via diffusion (extracellular to periplasm)
   L-Galactonate [extracellular space] ⇌ L-Galactonate [periplasm]

25. D-galactose transport via diffusion (extracellular to periplasm)
   D-Galactose [extracellular space] ⇌ D-Galactose [periplasm]

26. D-galacturonate transport via diffusion (extracellular to periplasm)
   D-Galacturonate [extracellular space] ⇌ D-Galacturonate [periplasm]
   Genes: WP_025075746.1 or WP_025076461.1

27. Glucose transport via diffusion (extracellular to periplasm)
   D-Glucose [extracellular space] ⇌ D-Glucose [periplasm]

28. D-glucuronat transport via diffusion (extracellular to periplasm)
   D-Glucuronate [extracellular space] ⇌ D-Glucuronate [periplasm]
   Genes: WP_025075746.1 or WP_025076461.1

29. L-glutamine transport via diffusion (extracellular to periplasm)
   L-Glutamine [extracellular space] ⇌ L-Glutamine [periplasm]

30. Glycerol transport via diffusion (extracellular to periplasm)
   Glycerol [extracellular space] ⇌ Glycerol [periplasm]
   Genes: WP_025075746.1 or WP_025076461.1

31. Guanosine transport via diffusion (extracellular to periplasm)
   Guanosine [extracellular space] ⇌ Guanosine [periplasm]

32. H2O transport via diffusion (extracellular to periplasm)
   H2O [extracellular space] ⇌ H2O [periplasm]
   Genes: WP_025074396.1 or WP_025075622.1 or WP_025075746.1 or WP_025076461.1 (can also be spontaneous)

33. Hydrogen transport via diffusion (extracellular to periplasm)
   H2 [extracellular space] ⇌ H2 [periplasm]
   Genes: WP_025075746.1 or WP_025076461.1

34. Proton transport via diffusion (extracellular to periplasm)
   H+ [extracellular space] ⇌ H+ [periplasm]
   Genes: WP_025075746.1 or WP_025076461.1

35. Hypoxanthine transport via diffusion (extracellular to periplasm)
   Hypoxanthine [extracellular space] ⇌ Hypoxanthine [periplasm]
   Genes: WP_025075746.1 or WP_025076461.1

36. L-isoleucine transport via diffusion (extracellular to periplasm)
   L-Isoleucine [extracellular space] ⇌ L-Isoleucine [periplasm]
   Genes: WP_025075746.1 or WP_025076461.1

37. Potassium transport via diffusion (extracellular to periplasm)
   Potassium [extracellular space] ⇌ Potassium [periplasm]
   Genes: WP_025075746.1 or WP_025076461.1

38. L-alanyl-D-glutamate transport via diffusion (extracellular to periplasm)
   L-alanine-D-glutamate [extracellular space] ⇌ L-alanine-D-glutamate [periplasm]

39. Lactose transport via diffusion (extracellular to periplasm)
   Lactose [extracellular space] ⇌ Lactose [periplasm]

40. Malate transport via diffusion (extracellular to periplasm)
   L-Malate [extracellular space] ⇌ L-Malate [periplasm]

41. Methanol transport via diffusion (extracellular to periplasm)
   Methanol [extracellular space] ⇌ Methanol [periplasm]
   Genes: WP_025075746.1 or WP_025076461.1

42. Magnesium (Mg+2) transport via diffusion (extracellular to periplasm)
   Magnesium [extracellular space] ⇌ Magnesium [periplasm]
   Genes: WP_025075746.1 or WP_025076461.1

43. Sodium transport via diffusion (extracellular to periplasm)
   Sodium [extracellular space] ⇌ Sodium [periplasm]
   Genes: WP_025075746.1 or WP_025076461.1

44. Ammonia transport via diffusion (extracellular to periplasm)
   Ammonium [extracellular space] ⇌ Ammonium [periplasm]
   Genes: WP_025075746.1 or WP_025076461.1 (can also be spontaneous)

45. Nickel transport via diffusion (extracellular to periplasm)
   Nickel [extracellular space] ⇌ Nickel [periplasm]
   Genes: WP_025075746.1 or WP_025076461.1

46. Nitrite transport via diffusion (extracellular to periplasm)
   Nitrite [extracellular space] ⇌ Nitrite [periplasm]
   Genes: WP_025075746.1 or WP_025076461.1

47. Nitrate transport via diffusion (extracellular to periplasm)
   Nitrate [extracellular space] ⇌ Nitrate [periplasm]
   Genes: WP_025075746.1 or WP_025076461.1

48. Octanoate transport via diffusion (extracellular to periplasm)
   Octanoate (n-C8:0) [extracellular space] ⇌ Octanoate (n-C8:0) [periplasm]

49. Phosphate transport via diffusion (extracellular to periplasm)
   Phosphate [extracellular space] ⇌ Phosphate [periplasm]
   Genes: WP_025075746.1 or WP_025076461.1

50. Propionate transport via diffusion
   Propionate (n-C3:0) [extracellular space] ⇌ Propionate (n-C3:0) [periplasm]
   Genes: WP_025075746.1 or WP_025076461.1

51. L-Prolinylglycine transport via diffusion (extracellular to periplasm)
   L-Prolinylglycine [extracellular space] ⇌ L-Prolinylglycine [periplasm]

52. Pyruvate transport via diffusion (extracellular to periplasm)
   Pyruvate [extracellular space] ⇌ Pyruvate [periplasm]
   Genes: WP_025075746.1 or WP_025076461.1

53. Sulfate transport via diffusion (extracellular to periplasm)
   Sulfate [extracellular space] ⇌ Sulfate [periplasm]
   Genes: WP_025075746.1 or WP_025076461.1

54. D-tartrate transport via diffusion (extracellular to periplasm)
   D-tartrate [extracellular space] ⇌ D-tartrate [periplasm]

55. Thymidine transport via diffusion (extracellular to periplasm)
   Thymidine [extracellular space] ⇌ Thymidine [periplasm]

56. L-valine transport via diffusion (extracellular to periplasm)
   L-Valine [extracellular space] ⇌ L-Valine [periplasm]
   Genes: WP_025075746.1 or WP_025076461.1

57. Zinc (Zn+2) transport via diffusion (extracellular to periplasm)
   Zinc [extracellular space] ⇌ Zinc [periplasm]
   Genes: WP_025075746.1 or WP_025076461.1

Genes: WP_025075746.1, WP_025076461.1, WP_025075341.1, WP_025074396.1, WP_025075622.1

Subsystem: Transport, Outer Membrane Porin